Organism: Candidatus Enterovibrio altilux. Proteins placed by automatic annotation (unreviewed entries).

Sub-pathway: S-methyl-5-thio-alpha-D-ribose 1-phosphate from S-methyl-5'-thioadenosine (hydrolase route)
Step 1 of 2: adenosylhomocysteine nucleosidase (EC 3.2.2.9); methylthioadenosine nucleosidase (EC 3.2.2.16). Genes: mtnN (BTN50_1611, A0A291BAN5)
  S-methyl-5'-thioadenosine + H2O = 5-(methylsulfanyl)-D-ribose + adenine [RHEA:13617]
  S-adenosyl-L-homocysteine + H2O = S-(5-deoxy-D-ribos-5-yl)-L-homocysteine + adenine [RHEA:17805]
  5'-deoxyadenosine + H2O = 5-deoxy-D-ribose + adenine [RHEA:29859]

Pathway: L-methionine biosynthesis via salvage pathway (amino-acid biosynthesis) in Candidatus Enterovibrio altilux.
